Organism: Solanum tuberosum
Source: MapMan bin assignment (PLAZA 5.0)

Large subunit (2):
- LOC102585367 (ribonucleoside-diphosphate reductase large subunit-like)
- LOC102602086 (ribonucleoside-diphosphate reductase large subunit)

Small subunit (1):
- LOC102605798 (ribonucleoside-diphosphate reductase small chain)

MapMan bin: Nucleotide metabolism > deoxynucleotides > biosynthesis > ribonucleoside-diphosphate reductase heterodimer
Identifier: 6.3.1.1
Parent bin: Nucleotide metabolism > deoxynucleotides > biosynthesis
Child terms with annotated genes: Nucleotide metabolism > deoxynucleotides > biosynthesis > ribonucleoside-diphosphate reductase heterodimer > large subunit (2); Nucleotide metabolism > deoxynucleotides > biosynthesis > ribonucleoside-diphosphate reductase heterodimer > small subunit (1)
